MapMan bin: Nutrient uptake > nitrogen assimilation > nitrate uptake system > transcriptional repressor (NIGT)
Species: Pisum sativum
Database: MapMan bin assignment (PLAZA 5.0)
Identifier: 25.1.2.3
Parent bin: Nutrient uptake > nitrogen assimilation > nitrate uptake system

Genes assigned to this bin (1):
- Psat6g178160
